L-serine biosynthesis in Rouxiella badensis

Class: Amino-acid biosynthesis. Proteins placed by automatic annotation (unreviewed entries).

Sub-pathway: L-serine from 3-phospho-D-glycerate
Step 1 of 3: phosphoglycerate dehydrogenase (EC 1.1.1.95); 2-oxoglutarate reductase (EC 1.1.1.399). Genes: BS640_14830 (A0A1X0WD07)
  (2R)-3-phosphoglycerate + NAD(+) = 3-phosphooxypyruvate + NADH + H(+) [RHEA:12641]
  (R)-2-hydroxyglutarate + NAD(+) = 2-oxoglutarate + NADH + H(+) [RHEA:49612]
Step 2 of 3: phosphoserine transaminase (EC 2.6.1.52). Genes: serC (BS640_13550, A0A1X0WDX4)
  O-phospho-L-serine + 2-oxoglutarate = 3-phosphooxypyruvate + L-glutamate [RHEA:14329]
  4-(phosphooxy)-L-threonine + 2-oxoglutarate = (R)-3-hydroxy-2-oxo-4-phosphooxybutanoate + L-glutamate [RHEA:16573]
Step 3 of 3: phosphoserine phosphatase (EC 3.1.3.3). Genes: BS640_01450 (A0A1X0WKB3)
  O-phospho-L-serine + H2O = L-serine + phosphate [RHEA:21208]
  O-phospho-D-serine + H2O = D-serine + phosphate [RHEA:24873]
